L-arginine biosynthesis in Nocardioides lianchengensis

Class: Amino-acid biosynthesis. Proteins placed by automatic annotation (unreviewed entries).

Sub-pathway: N(2)-acetyl-L-ornithine from L-glutamate
Step 1 of 4: amino-acid N-acetyltransferase (EC 2.3.1.1); glutamate N-acetyltransferase (EC 2.3.1.35). Genes: argJ (SAMN05421872_105366, A0A1G6RSA5)
  L-glutamate + acetyl-CoA = N-acetyl-L-glutamate + CoA + H(+) [RHEA:24292]
  N(2)-acetyl-L-ornithine + L-glutamate = N-acetyl-L-glutamate + L-ornithine [RHEA:15349]
Step 2 of 4: acetylglutamate kinase (EC 2.7.2.8). Genes: argB (SAMN05421872_105367, A0A1G6RQ53)
  N-acetyl-L-glutamate + ATP = N-acetyl-L-glutamyl 5-phosphate + ADP [RHEA:14629]
Step 3 of 4: N-acetyl-gamma-glutamyl-phosphate reductase (EC 1.2.1.38). Genes: argC (SAMN05421872_105364, A0A1G6RRW4)
  N-acetyl-L-glutamate 5-semialdehyde + phosphate + NADP(+) = N-acetyl-L-glutamyl 5-phosphate + NADPH + H(+) [RHEA:21588]
Step 4 of 4: acetylornithine transaminase (EC 2.6.1.11). Genes: argD (SAMN05421872_105368, A0A1G6RQE0)
  N(2)-acetyl-L-ornithine + 2-oxoglutarate = N-acetyl-L-glutamate 5-semialdehyde + L-glutamate [RHEA:18049]

Sub-pathway: carbamoyl phosphate from bicarbonate
Step 1 of 1: carbamoyl-phosphate synthase (glutamine-hydrolyzing) (EC 6.3.5.5). Genes: carA (SAMN05421872_105302, A0A1G6RKR3)
  hydrogencarbonate + L-glutamine + 2 ATP + H2O = carbamoyl phosphate + L-glutamate + 2 ADP + phosphate + 2 H(+) [RHEA:18633]
  L-glutamine + H2O = L-glutamate + NH4(+) [RHEA:15889]
Step 1 of 1: carbamoyl-phosphate synthase (glutamine-hydrolyzing) (EC 6.3.5.5); carbamoyl-phosphate synthase (ammonia) (EC 6.3.4.16). Genes: carB (SAMN05421872_105303, A0A1G6RJ81)
  hydrogencarbonate + L-glutamine + 2 ATP + H2O = carbamoyl phosphate + L-glutamate + 2 ADP + phosphate + 2 H(+) [RHEA:18633]
  hydrogencarbonate + NH4(+) + 2 ATP = carbamoyl phosphate + 2 ADP + phosphate + 2 H(+) [RHEA:18029]

Sub-pathway: L-arginine from L-ornithine and carbamoyl phosphate
Step 2 of 3: argininosuccinate synthase (EC 6.3.4.5). Genes: argG (SAMN05421872_105371, A0A1G6RSP4)
  L-citrulline + L-aspartate + ATP = 2-(N(omega)-L-arginino)succinate + AMP + diphosphate + H(+) [RHEA:10932]
Step 3 of 3: argininosuccinate lyase (EC 4.3.2.1). Genes: argH (SAMN05421872_105373, A0A1G6RST0)
  2-(N(omega)-L-arginino)succinate = fumarate + L-arginine [RHEA:24020]

Not placed at a step:
Other members. Genes: argR (SAMN05421872_105370, A0A1G6RSH9)
